A KEGG organism pathway
Organism: Saccharolobus islandicus REY15A (Prokaryotes > Archaea > Thermoproteota > Saccharolobus)
Projected from a reference pathway through KEGG orthologs, so not all of it need apply to this organism.

Reaction sequence 1 (genes listed for only part of it):
1. L-Methionine => S-Adenosyl-L-methionine. Orthophosphate + Diphosphate + S-Adenosyl-L-methionine <=> ATP + L-Methionine + H2O (R00177, EC 2.5.1.6). Catalysed by S-adenosylmethionine synthetase: SiRe_1808.
2. S-Adenosyl-L-methionine => S-Adenosyl-L-homocysteine. S-Adenosyl-L-methionine + DNA cytosine <=> S-Adenosyl-L-homocysteine + 5-Methylcytosine in DNA (R04858, EC 2.1.1.37). Catalysed by DNA (cytosine-5)-methyltransferase 1: SiRe_1731.
3. S-Adenosyl-L-homocysteine => L-Homocysteine. S-Adenosyl-L-homocysteine + H2O <=> Adenosine + L-Homocysteine (R00192, EC 3.13.2.1). Catalysed by adenosylhomocysteinase: SiRe_1254.
4. L-Serine + L-Homocysteine => L-Cystathionine. Reaction R01290. No gene is listed for this step.

Further reactions:
Tetrahydrofolate <=> 5,10-Methylenetetrahydrofolate. 5,10-Methylenetetrahydrofolate + Glycine + H2O <=> Tetrahydrofolate + L-Serine (R00945, EC 2.1.2.1). Catalysed by glycine hydroxymethyltransferase: SiRe_1458.
Tetrahydrofolate <=> 5,10-Methylenetetrahydrofolate. [Protein]-S8-aminomethyldihydrolipoyllysine + Tetrahydrofolate <=> Dihydrolipoylprotein + 5,10-Methylenetetrahydrofolate + Ammonia (R04125, EC 2.1.2.10). Catalysed by glycine cleavage system T protein (aminomethyltransferase): SiRe_1165.
5,10-Methylenetetrahydrofolate <=> Tetrahydrofolate. 5,10-Methylenetetrahydrofolate + dUMP + NADPH + H+ <=> Tetrahydrofolate + dTMP + NADP+ (R06613, EC 2.1.1.148). Catalysed by thymidylate synthase (FAD): SiRe_1676.
5,10-Methenyltetrahydrofolate => Folinic acid. Folinic acid <=> 5,10-Methenyltetrahydrofolate + H2O (R02300, EC 2.1.2.10). Catalysed by glycine cleavage system T protein (aminomethyltransferase): SiRe_1165.
Folinic acid => 5,10-Methenyltetrahydrofolate. ATP + Folinic acid + H+ <=> ADP + Orthophosphate + 5,10-Methenyltetrahydrofolate (R02301, EC 6.3.3.2). Catalysed by 5-formyltetrahydrofolate cyclo-ligase: SiRe_1544.

Other genes on the map:
SiRe_1166: Glycine dehydrogenase (decarboxylating) [K00282; EC 1.4.4.2]
SiRe_1167: Glycine dehydrogenase (decarboxylating) [K00283; EC 1.4.4.2]
SiRe_0979: FAD-dependent pyridine nucleotide-disulfide oxidoreductase [K00382; EC 1.8.1.4]
SiRe_2640: FAD-dependent pyridine nucleotide-disulphideoxido reductase [K00382; EC 1.8.1.4]
SiRe_0996: glycine cleavage H-protein [K02437]
SiRe_1032: glycine cleavage H-protein [K02437]
SiRe_1164: glycine cleavage system H protein [K02437]

The pathway described above: One carbon pool by folate - Saccharolobus islandicus REY15A
KEGG pathway sir00670
Class: Metabolism > Metabolism of cofactors and vitamins

Modules complete in this genome:
Glycine cleavage system (M00621)
